L-lysine biosynthesis via DAP pathway in Sphingomonas melonis

Class: Amino-acid biosynthesis. Proteins placed by automatic annotation (unreviewed entries).

Sub-pathway: (S)-tetrahydrodipicolinate from L-aspartate
Step 1 of 4: aspartate kinase (EC 2.7.2.4). Genes: HD841_000027 (A0A7Y9FJF5)
  L-aspartate + ATP = 4-phospho-L-aspartate + ADP [RHEA:23776]
Step 2 of 4: aspartate-semialdehyde dehydrogenase (EC 1.2.1.11). Genes: asd (HD841_001615, A0A7Y9FM56)
  L-aspartate 4-semialdehyde + phosphate + NADP(+) = 4-phospho-L-aspartate + NADPH + H(+) [RHEA:24284]
Step 3 of 4: 4-hydroxy-tetrahydrodipicolinate synthase (EC 4.3.3.7). Genes: dapA (HD841_001501, A0A7Y9K1A5)
  L-aspartate 4-semialdehyde + pyruvate = (2S,4S)-4-hydroxy-2,3,4,5-tetrahydrodipicolinate + H2O + H(+) [RHEA:34171]
Step 4 of 4: 4-hydroxy-tetrahydrodipicolinate reductase (EC 1.17.1.8). Genes: dapB (HD841_004032, A0A7Y9FSC2)
  (S)-2,3,4,5-tetrahydrodipicolinate + NADP(+) + H2O = (2S,4S)-4-hydroxy-2,3,4,5-tetrahydrodipicolinate + NADPH + H(+) [RHEA:35331]
  (S)-2,3,4,5-tetrahydrodipicolinate + NAD(+) + H2O = (2S,4S)-4-hydroxy-2,3,4,5-tetrahydrodipicolinate + NADH + H(+) [RHEA:35323]

Sub-pathway: LL-2,6-diaminopimelate from (S)-tetrahydrodipicolinate (succinylase route)
Step 1 of 3: 2,3,4,5-tetrahydropyridine-2,6-dicarboxylate N-succinyltransferase (EC 2.3.1.117). Genes: dapD (HD841_002679, A0A7Y9FPR8)
  (S)-2,3,4,5-tetrahydrodipicolinate + succinyl-CoA + H2O = (S)-2-succinylamino-6-oxoheptanedioate + CoA [RHEA:17325]
Step 3 of 3: succinyl-diaminopimelate desuccinylase (EC 3.5.1.18). Genes: dapE (HD841_004117, A0A7Y9FRS6)
  N-succinyl-(2S,6S)-2,6-diaminopimelate + H2O = (2S,6S)-2,6-diaminopimelate + succinate [RHEA:22608]

Sub-pathway: DL-2,6-diaminopimelate from LL-2,6-diaminopimelate
Step 1 of 1: diaminopimelate epimerase (EC 5.1.1.7). Genes: dapF (HD841_004171, A0A7Y9FSK6)
  (2S,6S)-2,6-diaminopimelate = meso-2,6-diaminopimelate [RHEA:15393]

Sub-pathway: L-lysine from DL-2,6-diaminopimelate
Step 1 of 1: diaminopimelate decarboxylase (EC 4.1.1.20). Genes: lysA (HD841_000449, A0A7Y9FJZ3)
  meso-2,6-diaminopimelate + H(+) = L-lysine + CO2 [RHEA:15101]
